Acetyl-CoA biosynthesis in Anaerocolumna sedimenticola

Class: Metabolic intermediate biosynthesis. Proteins placed by automatic annotation (unreviewed entries).

Sub-pathway: acetyl-CoA from acetate
Step 1 of 2: acetate kinase (EC 2.7.2.1). Genes: ackA (Ana3638_18305, A0A6P1TPU9)
  acetate + ATP = acetyl phosphate + ADP [RHEA:11352]
